RNA processing > mRNA silencing > transacting siRNA pathway > regulatory protein (CLSY3/4)
Actinidia chinensis, MapMan bin assignment (PLAZA 5.0)

Identifier: 16.9.1.2
Parent bin: RNA processing > mRNA silencing > transacting siRNA pathway

Genes assigned to this bin (2):
- Actinidia25924
- Actinidia31487
